Organism: Streptomyces corchorusii. Proteins placed by automatic annotation (unreviewed entries).

Sub-pathway: 5-phospho-alpha-D-ribose 1-diphosphate from D-ribose 5-phosphate (route I)
Step 1 of 1: ribose-phosphate diphosphokinase (EC 2.7.6.1). Genes: prs (AQJ11_27210, A0A124HLB5)
  D-ribose 5-phosphate + ATP = 5-phospho-alpha-D-ribose 1-diphosphate + AMP + H(+) [RHEA:15609]

Pathway: 5-phospho-alpha-D-ribose 1-diphosphate biosynthesis (metabolic intermediate biosynthesis) in Streptomyces corchorusii.
